One subsystem of Path2Models BMID000000140908, a genome-scale metabolic model of Vibrio sp. EJY3: 1 reaction and 1 gene.
The model assigns no subsystems; reactions are grouped by the KEGG pathway of their KEGG reaction, so a group may be only a fragment of its pathway. Arrows are two-way because the pipeline did not curate directions.

reaction | equation | compartment | EC | gene rule | PMID
delta2-isopentenyl-diphosphate:tRNA isopentenyltransferase | Dimethylallyl diphosphate + polynucleotide ⇌ diphosphate(3-) + tRNA containing 6-isopentenyladenosine | intracellular | 2.5.1.75, 2.5.1.8 | VEJY3_14360 | -

Subsystem: Zeatin biosynthesis